L-phenylalanine degradation in Azotobacter chroococcum NCIMB 8003

Class: Amino-acid degradation. Proteins placed by automatic annotation (unreviewed entries).

Sub-pathway: acetoacetate and fumarate from L-phenylalanine
Step 1 of 6: phenylalanine 4-monooxygenase (EC 1.14.16.1). Genes: phhA (Achr_13760, A0A0C4WHC1)
  (6R)-L-erythro-5,6,7,8-tetrahydrobiopterin + L-phenylalanine + O2 = (4aS,6R)-4a-hydroxy-L-erythro-5,6,7,8-tetrahydrobiopterin + L-tyrosine [RHEA:20273]
Step 4 of 6: homogentisate 1,2-dioxygenase (EC 1.13.11.5). Genes: hmgA (Achr_27470, A0A0C4WRK0)
  homogentisate + O2 = 4-maleylacetoacetate + H(+) [RHEA:15449]

Not placed at a step:
Other members. Genes: fahA (Achr_27450, A0A0C4WIM9)
